Betaine biosynthesis via choline pathway in Staphylococcus massiliensis S46

Class: Amine and polyamine biosynthesis. Proteins placed by automatic annotation (unreviewed entries).

Sub-pathway: betaine from betaine aldehyde
Step 1 of 1: betaine-aldehyde dehydrogenase (EC 1.2.1.8); choline dehydrogenase (EC 1.1.99.1). Genes: betA (C273_02538, K9B8K8)
  betaine aldehyde + NAD(+) + H2O = glycine betaine + NADH + 2 H(+) [RHEA:15305]
  choline + A = betaine aldehyde + AH2 [RHEA:17433]
